MapMan bin: RNA processing > mRNA silencing > transacting siRNA pathway > DRB4-DRB7.1 dsRNA-binding regulator complex
Species: Tripterygium wilfordii
Database: MapMan bin assignment (PLAZA 5.0)
Identifier: 16.9.1.4
Parent bin: RNA processing > mRNA silencing > transacting siRNA pathway
Child terms with annotated genes: RNA processing > mRNA silencing > transacting siRNA pathway > DRB4-DRB7.1 dsRNA-binding regulator complex > component DRB4 (2); RNA processing > mRNA silencing > transacting siRNA pathway > DRB4-DRB7.1 dsRNA-binding regulator complex > component DRB7 (1)

RNA processing > mRNA silencing > transacting siRNA pathway > DRB4-DRB7.1 dsRNA-binding regulator complex > component DRB4 (2):
TWI34G2036, TWI79G1772

RNA processing > mRNA silencing > transacting siRNA pathway > DRB4-DRB7.1 dsRNA-binding regulator complex > component DRB7 (1):
TWI18G0904
